Pathway: Butanoate metabolism - Bacillus glycinifermentans
KEGG pathway bgy00650
Organism: Bacillus glycinifermentans (Prokaryotes > Bacteria > Bacilli > Bacillus)
Genes are placed on KEGG's reference pathway by orthology. The organism may not use every step.
Class: Metabolism > Carbohydrate metabolism

## GABA (gamma-Aminobutyrate) shunt (module M00027, partly present)
1) L-Glutamate => 4-Aminobutanoate. Reaction R00261. No gene is listed for this step.
2) 4-Aminobutanoate <=> Succinate semialdehyde. 4-Aminobutanoate + 2-Oxoglutarate <=> Succinate semialdehyde + L-Glutamate (R01648, EC 2.6.1.19). Catalysed by 4-aminobutyrate aminotransferase / (S)-3-amino-2-methylpropionate transaminase / 5-aminovalerate transaminase: gabT (BGLY_0487).
3) Succinate semialdehyde => Succinate. Succinate semialdehyde + NAD+ + H2O <=> Succinate + NADH + H+ (R00713, EC 1.2.1.16). Catalysed by succinate-semialdehyde dehydrogenase / glutarate-semialdehyde dehydrogenase: gabD (BGLY_0489). Alternatively: Succinate semialdehyde + NADP+ + H2O <=> Succinate + NADPH + H+ (R00714, EC 1.2.1.16, 1.2.1.79). Catalysed by succinate-semialdehyde dehydrogenase / glutarate-semialdehyde dehydrogenase: gabD.

## Ketone body biosynthesis, acetyl-CoA => acetoacetate/3-hydroxybutyrate/acetone (module M00088, partly present)
1) Acetyl-CoA <=> Acetoacetyl-CoA. 2 Acetyl-CoA <=> CoA + Acetoacetyl-CoA (R00238, EC 2.3.1.9). Catalysed by acetyl-CoA C-acetyltransferase: mmgA (BGLY_4373).
2) Acetoacetyl-CoA + Acetyl-CoA => (S)-3-Hydroxy-3-methylglutaryl-CoA. Reaction R01978. No gene is listed for this step.
3) (S)-3-Hydroxy-3-methylglutaryl-CoA => Acetoacetate + Acetyl-CoA. (S)-3-Hydroxy-3-methylglutaryl-CoA <=> Acetyl-CoA + Acetoacetate (R01360, EC 4.1.3.4). Catalysed by hydroxymethylglutaryl-CoA lyase: yngG (BGLY_2305).
4) Acetoacetate <=> (R)-3-Hydroxybutanoate. (R)-3-Hydroxybutanoate + NAD+ <=> Acetoacetate + NADH + H+ (R01361, EC 1.1.1.30). Catalysed by 3-hydroxybutyrate dehydrogenase: BGLY_2620.
5) From the product of step 3: Acetoacetate => Acetone. Reaction R01366. No gene is listed for this step.

## Further reactions
Acetoacetyl-CoA <=> Acetoacetate. Acetoacetyl-CoA + Acetate <=> Acetoacetate + Acetyl-CoA (R01359, EC 2.8.3.8). Catalysed by acetate CoA/acetoacetate CoA-transferase alpha subunit: yodS (BGLY_2551); acetate CoA/acetoacetate CoA-transferase beta subunit: yodR (BGLY_2550).
Succinate <=> Fumarate. Quinone + Succinate <=> Hydroquinone + Fumarate (R02164, EC 1.3.5.1). Catalysed by succinate dehydrogenase flavoprotein subunit: sdhA (BGLY_3378); succinate dehydrogenase iron-sulfur subunit: sdhB (BGLY_3377); succinate dehydrogenase cytochrome b subunit: sdhC (BGLY_3379).
(R)-Malate <=> Pyruvate. (R)-Malate + NAD+ <=> Pyruvate + CO2 + NADH + H+ (R00215, EC 1.1.1.83). Catalysed by tartrate dehydrogenase/decarboxylase / D-malate dehydrogenase: ycsA (BGLY_4160).
Pyruvate => Acetyl-CoA. Acetyl-CoA + Formate <=> CoA + Pyruvate (R00212, EC 2.3.1.54). Catalysed by formate C-acetyltransferase: BGLY_2315.
Pyruvate => (S)-2-Acetolactate. (S)-2-Acetolactate + CO2 <=> 2 Pyruvate (R00226, EC 2.2.1.6). Catalysed by acetolactate synthase I/II/III large subunit: ilvB (BGLY_3289), alsS (BGLY_4248); acetolactate synthase I/III small subunit: ilvH (BGLY_3288).
(S)-2-Acetolactate => (R)-Acetoin. (S)-2-Acetolactate <=> (R)-Acetoin + CO2 (R02948, EC 4.1.1.5). Catalysed by acetolactate decarboxylase: alsD (BGLY_4247).
(R)-Acetoin <=> (R,R)-Butane-2,3-diol. (R,R)-Butane-2,3-diol + NAD+ <=> (R)-Acetoin + NADH + H+ (R02946, EC 1.1.1.4). Catalysed by (R,R)-butanediol dehydrogenase / meso-butanediol dehydrogenase / diacetyl reductase: BGLY_0747, gutB1 (BGLY_0303); meso-butanediol dehydrogenase / (S,S)-butanediol dehydrogenase / diacetyl reductase: BGLY_1312, BGLY_2280.
Diacetyl => (R)-Acetoin. (R)-Acetoin + NAD+ <=> Diacetyl + NADH + H+ (R02855, EC 1.1.1.303). Catalysed by (R,R)-butanediol dehydrogenase / meso-butanediol dehydrogenase / diacetyl reductase: BGLY_0747, gutB1; meso-butanediol dehydrogenase / (S,S)-butanediol dehydrogenase / diacetyl reductase: BGLY_1312, BGLY_2280.
Diacetyl => (S)-Acetoin. Diacetyl + NADH + H+ <=> (S)-Acetoin + NAD+ (R09078, EC 1.1.1.304). Catalysed by meso-butanediol dehydrogenase / (S,S)-butanediol dehydrogenase / diacetyl reductase: BGLY_1312, BGLY_2280.
(S)-Acetoin <=> (S,S)-Butane-2,3-diol. (S,S)-Butane-2,3-diol + NAD+ <=> (S)-Acetoin + NADH + H+ (R03707, EC 1.1.1.76). Catalysed by meso-butanediol dehydrogenase / (S,S)-butanediol dehydrogenase / diacetyl reductase: BGLY_1312, BGLY_2280.
Butanal => Butanoyl-CoA. Butanal + CoA + NAD+ <=> Butanoyl-CoA + NADH + H+ (R01172, EC 1.2.1.10). Catalysed by acetaldehyde dehydrogenase / alcohol dehydrogenase: BGLY_4675.
Butanoyl-CoA <=> Butanoylphosphate. Butanoyl-CoA + Orthophosphate <=> CoA + Butanoylphosphate (R01174, EC 2.3.1.19). Catalysed by phosphate butyryltransferase: ptb (BGLY_2864).
Butanoyl-CoA => Crotonoyl-CoA. Butanoyl-CoA + FAD <=> FADH2 + Crotonoyl-CoA (R01175, EC 1.3.8.1). Catalysed by butyryl-CoA dehydrogenase: acdA (BGLY_4370).
Butanoyl-CoA <=> Butanoic acid. Butanoyl-CoA + Acetate <=> Butanoic acid + Acetyl-CoA (R01179, EC 2.8.3.8). Catalysed by acetate CoA/acetoacetate CoA-transferase alpha subunit: yodS; acetate CoA/acetoacetate CoA-transferase beta subunit: yodR.
Butanoic acid <=> Butanoylphosphate. ATP + Butanoic acid <=> ADP + Butanoylphosphate (R01688, EC 2.7.2.7). Catalysed by butyrate kinase: buk (BGLY_2862).
Crotonoyl-CoA <=> (S)-3-Hydroxybutanoyl-CoA. (S)-3-Hydroxybutanoyl-CoA <=> Crotonoyl-CoA + H2O (R03026, EC 4.2.1.150). Catalysed by short-chain-enoyl-CoA hydratase: BGLY_2306.
(S)-3-Hydroxybutanoyl-CoA <=> Acetoacetyl-CoA. (S)-3-Hydroxybutanoyl-CoA + NAD+ <=> Acetoacetyl-CoA + NADH + H+ (R01975, EC 1.1.1.35). Catalysed by 3-hydroxyacyl-CoA dehydrogenase: yusL (BGLY_3859).
(S)-3-Hydroxybutanoyl-CoA <=> Acetoacetyl-CoA. (S)-3-Hydroxybutanoyl-CoA + NADP+ <=> Acetoacetyl-CoA + NADPH + H+ (R01976, EC 1.1.1.157). Catalysed by 3-hydroxybutyryl-CoA dehydrogenase: mmgB (BGLY_4372).
meso-2,3-Butanediol <=> (S)-Acetoin. meso-2,3-Butanediol + NAD+ <=> (S)-Acetoin + NADH + H+ (R10504, EC 1.1.1.-). Catalysed by (R,R)-butanediol dehydrogenase / meso-butanediol dehydrogenase / diacetyl reductase: BGLY_0747, gutB1.
meso-2,3-Butanediol <=> (R)-Acetoin. meso-2,3-Butanediol + NAD+ <=> (R)-Acetoin + NADH + H+ (R10505, EC 1.1.1.-). Catalysed by meso-butanediol dehydrogenase / (S,S)-butanediol dehydrogenase / diacetyl reductase: BGLY_1312, BGLY_2280.

## Compounds on the reference map, across all species
Pyruvate; Acetyl-CoA; L-Glutamate; 2-Oxoglutarate; Succinate; Succinyl-CoA; Fumarate; Methanol; Butanoyl-CoA; Acetoacetate; Acetone; Succinate semialdehyde; Butanoic acid; Acetoacetyl-CoA; 4-Aminobutanoate; (S)-3-Hydroxy-3-methylglutaryl-CoA; (R)-Malate; Diacetyl; (R)-Acetoin; Crotonoyl-CoA; 4-Hydroxybutanoic acid; (R)-3-Hydroxybutanoate; (S)-3-Hydroxybutanoyl-CoA; Maleic acid; Butanal; (S)-Acetoin; Propan-2-ol; Vinylacetyl-CoA; Glutaconyl-1-CoA; Butanoylphosphate; 2-Hydroxyglutarate; (R,R)-Butane-2,3-diol; (S,S)-Butane-2,3-diol; 2-Hydroxyglutaryl-CoA; (R)-3-Hydroxybutanoyl-CoA; (R)-3-((R)-3-Hydroxybutanoyloxy)butanoate; (S)-2-Acetolactate; 1-Butanol; Poly-beta-hydroxybutyrate; 3-Butynoate; 3-Butyn-1-al; 3-Butyn-1-ol; 4-Hydroxybutyryl-CoA; Methyl acetate; meso-2,3-Butanediol; Propane; Butane

## Related pathways
Glycolysis / Gluconeogenesis; Citrate cycle (TCA cycle); Alanine, aspartate and glutamate metabolism; Arginine and proline metabolism; Pyruvate metabolism; Vitamin B6 metabolism
